Organism: Methylocystis parvus. Proteins placed by automatic annotation (unreviewed entries).

Other members. Genes: F7D14_15105 (A0A6B8M1D3)

Pathway: S-adenosyl-L-methionine biosynthesis (amino-acid biosynthesis) in Methylocystis parvus.
